Propanoyl-CoA degradation in Meinhardsimonia xiamenensis

Class: Metabolic intermediate metabolism. Proteins placed by automatic annotation (unreviewed entries).

Sub-pathway: succinyl-CoA from propanoyl-CoA
Step 1 of 3: propionyl-CoA carboxylase (EC 6.4.1.3). Genes: SAMN05216257_102280 (A0A1G9AU71)
  propanoyl-CoA + hydrogencarbonate + ATP = (S)-methylmalonyl-CoA + ADP + phosphate + H(+) [RHEA:23720]
